Nucleotide metabolism > purines > extracellular ATP > apyrase (APY)
Zostera marina, MapMan bin assignment (PLAZA 5.0)

Identifier: 6.1.6.2
Parent bin: Nucleotide metabolism > purines > extracellular ATP

Genes assigned to this bin (1):
- Zosma06g17170
